# nuclear factor of activated T-cells signaling pathway

Organism: Ictidomys tridecemlineatus
Source: Rat Genome Database Pathway Ontology annotations
Evidence codes: ISO sequence orthology

Members of the NFAT family of transcription factors, once de-phosphorylated by calcineurin, translocate from the cytoplasm to the nucleus where they induce the transcription of genes involved in the immune response and cell-cell interactions. NFAT signaling is believed to play important roles in the development and function of the cardiovascular system.

Genes annotated directly (3):
- Nfatc2 (nuclear factor of activated T cells 2): ISO PMID:15336966
- Nfatc3 (nuclear factor of activated T cells 3): ISO PMID:15336966
- Nfatc4 (nuclear factor of activated T cells 4): ISO PMID:15336966

Identifier: PW:0000317
Parent terms: is a transcription factor mediated signaling pathway; is a transcription pathway via transcription factor mediated signaling
